Peptidoglycan biosynthesis in Catellicoccus marimammalium M35/04/3

Class: Cell wall biogenesis. Proteins placed by automatic annotation (unreviewed entries).

Member: D-alanine--D-alanine ligase (EC 6.3.2.4). Genes: ddl (C683_0544, K8ZBX7)
  2 D-alanine + ATP = D-alanyl-D-alanine + ADP + phosphate + H(+) [RHEA:11224]
Member: UDP-N-acetylmuramate dehydrogenase (EC 1.3.1.98). Genes: murB (C683_0153, K8ZA14)
  UDP-N-acetyl-alpha-D-muramate + NADP(+) = UDP-N-acetyl-3-O-(1-carboxyvinyl)-alpha-D-glucosamine + NADPH + H(+) [RHEA:12248]
Member: glutamate racemase (EC 5.1.1.3). Genes: murI (C683_0222, K8ZCH9)
  L-glutamate = D-glutamate [RHEA:12813]
Member: UDP-N-acetylmuramoyl-L-alanine--D-glutamate ligase (EC 6.3.2.9). Genes: murD (C683_0694, K8ZLC1)
  UDP-N-acetyl-alpha-D-muramoyl-L-alanine + D-glutamate + ATP = UDP-N-acetyl-alpha-D-muramoyl-L-alanyl-D-glutamate + ADP + phosphate + H(+) [RHEA:16429]
Member: UDP-N-acetylglucosamine 1-carboxyvinyltransferase (EC 2.5.1.7). Genes: murA (C683_0418, K8ZC88)
  phosphoenolpyruvate + UDP-N-acetyl-alpha-D-glucosamine = UDP-N-acetyl-3-O-(1-carboxyvinyl)-alpha-D-glucosamine + phosphate [RHEA:18681]
Member: phospho-N-acetylmuramoyl-pentapeptide-transferase (EC 2.7.8.13). Genes: mraY (C683_0695, K8Z8I8)
  UDP-N-acetyl-alpha-D-muramoyl-L-alanyl-gamma-D-glutamyl-L-lysyl-D-alanyl-D-alanine + di-trans,octa-cis-undecaprenyl phosphate = Mur2Ac(oyl-L-Ala-gamma-D-Glu-L-Lys-D-Ala-D-Ala)-di-trans,octa-cis-undecaprenyl diphosphate + UMP [RHEA:21920]
Member: undecaprenyldiphospho-muramoylpentapeptide beta-N-acetylglucosaminyltransferase (EC 2.4.1.227). Genes: murG (C683_0693, K8ZBD2)
  Mur2Ac(oyl-L-Ala-gamma-D-Glu-L-Lys-D-Ala-D-Ala)-di-trans,octa-cis-undecaprenyl diphosphate + UDP-N-acetyl-alpha-D-glucosamine = beta-D-GlcNAc-(1->4)-Mur2Ac(oyl-L-Ala-gamma-D-Glu-L-Lys-D-Ala-D-Ala)-di-trans,octa-cis-undecaprenyl diphosphate + UDP + H(+) [RHEA:23192]
Member: UDP-N-acetylmuramate--L-alanine ligase (EC 6.3.2.8). Genes: murC (C683_0335, K8Z990)
  UDP-N-acetyl-alpha-D-muramate + L-alanine + ATP = UDP-N-acetyl-alpha-D-muramoyl-L-alanine + ADP + phosphate + H(+) [RHEA:23372]
Member: UDP-N-acetylmuramoyl-tripeptide--D-alanyl-D-alanine ligase (EC 6.3.2.10). Genes: murF (C683_0545, K8ZLW9)
  D-alanyl-D-alanine + UDP-N-acetyl-alpha-D-muramoyl-L-alanyl-gamma-D-glutamyl-meso-2,6-diaminopimelate + ATP = UDP-N-acetyl-alpha-D-muramoyl-L-alanyl-gamma-D-glutamyl-meso-2,6-diaminopimeloyl-D-alanyl-D-alanine + ADP + phosphate + H(+) [RHEA:28374]
  UDP-N-acetyl-alpha-D-muramoyl-L-alanyl-gamma-D-glutamyl-L-lysine + D-alanyl-D-alanine + ATP = UDP-N-acetyl-alpha-D-muramoyl-L-alanyl-gamma-D-glutamyl-L-lysyl-D-alanyl-D-alanine + ADP + phosphate + H(+) [RHEA:16085]
Member: lipid II isoglutaminyl synthase (glutamine-hydrolyzing) (EC 6.3.5.13); glutaminase (EC 3.5.1.2). Genes: gatD (C683_0342, K8ZPU7)
  beta-D-GlcNAc-(1->4)-Mur2Ac(oyl-L-Ala-gamma-D-Glu-L-Lys-D-Ala-D-Ala)-di-trans,octa-cis-undecaprenyl diphosphate + L-glutamine + ATP + H2O = beta-D-GlcNAc-(1->4)-Mur2Ac(oyl-L-Ala-D-isoglutaminyl-L-Lys-D-Ala-D-Ala)-di-trans,octa-cis-undecaprenyl diphosphate + L-glutamate + ADP + phosphate + H(+) [RHEA:57928]
  L-glutamine + H2O = L-glutamate + NH4(+) [RHEA:15889]
Member: lipid II isoglutaminyl synthase (glutamine-hydrolyzing) (EC 6.3.5.13). Genes: murT (C683_0343, K8ZC29)
  beta-D-GlcNAc-(1->4)-Mur2Ac(oyl-L-Ala-gamma-D-Glu-L-Lys-D-Ala-D-Ala)-di-trans,octa-cis-undecaprenyl diphosphate + L-glutamine + ATP + H2O = beta-D-GlcNAc-(1->4)-Mur2Ac(oyl-L-Ala-D-isoglutaminyl-L-Lys-D-Ala-D-Ala)-di-trans,octa-cis-undecaprenyl diphosphate + L-glutamate + ADP + phosphate + H(+) [RHEA:57928]
  beta-D-GlcNAc-(1->4)-Mur2Ac(oyl-L-Ala-gamma-D-Glu-L-Lys-D-Ala-D-Ala)-di-trans,octa-cis-undecaprenyl diphosphate + ATP = beta-D-GlcNAc-(1->4)-Mur2Ac(oyl-L-Ala-gamma-D-O-P-Glu-L-Lys-D-Ala-D-Ala)-di-trans,octa-cis-undecaprenyl diphosphate + ADP [RHEA:59488]
  beta-D-GlcNAc-(1->4)-Mur2Ac(oyl-L-Ala-gamma-D-O-P-Glu-L-Lys-D-Ala-D-Ala)-di-trans,octa-cis-undecaprenyl diphosphate + NH4(+) = beta-D-GlcNAc-(1->4)-Mur2Ac(oyl-L-Ala-D-isoglutaminyl-L-Lys-D-Ala-D-Ala)-di-trans,octa-cis-undecaprenyl diphosphate + phosphate + H(+) [RHEA:57932]
Other members. Genes: C683_0062 (K8ZAG5), C683_0003 (K8ZAK2), murE (C683_1126, K8ZMK5)
